# Basal transcription factors - Methanobacterium aridiramus
KEGG pathway mrid03022
Organism: Methanobacterium aridiramus (Prokaryotes > Archaea > Methanobacteriota > Methanobacterium)
Derived from the reference map by orthology, which does not show that the pathway is active here.
Only part of this genome's gene assignments is listed here.
Class: Genetic Information Processing > Transcription

[Genes]
  tfe (FGU46_02800): transcription initiation factor TFIIE subunit alpha [K03136]
